16S rRNA modification in Nocardiopsis alba ATCC BAA-2165

Genome GCF_000294515.1 (Actinomycetota); 11 of 16 orthologous groups present.

- RsmA, 16S rRNA A1518 and A1519 N6-dimethyltransferase RsmA/KsgA/DIM1 (COG0030; EC 2.1.1.182): B005_RS12860 (WP_017536196.1, 294 aa), B005_RS20515 (WP_014909739.1, 309 aa)
- RsmB, 16S rRNA C967 or C1407 C5-methylase, RsmB/RsmF family (COG0144; EC 2.1.1.176): B005_RS17005 (WP_014911175.1, 488 aa)
- RsmC, 16S rRNA G1207 or 23S rRNA G1835 methylase RsmC/RlmG (COG2813; EC 2.1.1.172;EC 2.1.1.174): B005_RS21870 (WP_014908545.1, 222 aa)
- RsmD, 16S rRNA G966 N2-methylase RsmD (COG0742; EC 2.1.1.171): B005_RS13820 (WP_014908353.1, 188 aa)
- RsmE, 16S rRNA U1498 N3-methylase RsmE (COG1385; EC 2.1.1.193): B005_RS16325 (WP_014908348.1, 247 aa)
- RsmG, 16S rRNA G527 N7-methylase RsmG (COG0357; EC 2.1.1.170): B005_RS08930 (WP_041561778.1, 243 aa)
- RmsH, 16S rRNA C1402 N4-methylase RsmH (COG0275; EC 2.1.1.199): B005_RS17145 (WP_041561913.1, 353 aa)
- RsmI, 16S rRNA C1402 (ribose-2'-O) methylase RsmI (COG0313; EC 2.1.1.198): B005_RS05730 (WP_014910096.1, 291 aa)
- RimM, 16S rRNA maturation factor RimM (COG0806): B005_RS13935 (WP_014912623.1, 172 aa)
- RsuA, 16S rRNA U516 or 23S rRNA U2605 pseudouridylate synthase RsuA (COG1187; EC 5.4.99.19): B005_RS25895 (WP_014909584.1, 586 aa)
- YbeY, 16S rRNA maturation RNase YbeY (COG0319): B005_RS16350 (WP_014911437.1, 165 aa)
Not found in this genome: IMP4 (COG2136), Nop10 (COG2260), Tsr3 (COG2042), GAR1 (COG3277), RlmE (COG0293)
